EMBL GEMs Pseudomonas anguilliseptica DSM 12111: Anaplerotic Reactions
Organism: Pseudomonas anguilliseptica DSM 12111
6 reactions and 6 genes.
The model file names no subsystems; reactions are grouped by the subsystem or pathway that their identifiers have in BiGG, VMH, KEGG or MetaCyc, so a group may be only a fragment of its pathway.

1. Isocitrate lyase (ICL), EC 4.1.3.1
   Isocitrate => Glyoxylate + Succinate  (cytosol)
   Genes: WP_090386488.1

2. Malate synthase (MALS), EC 2.3.3.9
   Acetyl-CoA + Glyoxylate + H2O => CoA + H+ + L-Malate  (cytosol)
   Genes: WP_090377715.1

3. Malic enzyme (NAD) (ME1), EC 1.1.1.39
   L-Malate + NAD+ => CO2 + NADH + Pyruvate  (cytosol)
   Genes: WP_090380552.1

4. Inorganic diphosphatase (PPA), EC 3.6.1.1
   H2O + Diphosphate => H+ + 2 Phosphate  (cytosol)
   Genes: WP_090380997.1

5. Phosphoenolpyruvate carboxylase (PPC), EC 4.1.1.31
   CO2 + H2O + Phosphoenolpyruvate => H+ + Oxaloacetate + Phosphate  (cytosol)
   Genes: WP_090387932.1

6. Phosphoenolpyruvate carboxykinase (PPCK), EC 4.1.1.49
   ATP + Oxaloacetate => ADP + CO2 + Phosphoenolpyruvate  (cytosol)
   Genes: WP_090380048.1

Genes: WP_090386488.1, WP_090377715.1, WP_090380552.1, WP_090380997.1, WP_090387932.1, WP_090380048.1